# Ncapd2
Organism: Mus musculus (translated from human by orthology)
Evidence: text mining, prediction, high-throughput screens or automatic expansion of pathway diagrams; not curated as such by hand
Identifier: Q8K2Z4
Protein name: Condensin complex subunit 1

Text-mined or predicted regulation:
1. Phosphorylation at Ser1362 by Egf [BEL-Large-Corpus; PMID 17081983]